Target: Lzic
Organism: Mus musculus (translated from human by orthology)
Identifier: Q8K3C3
Protein name: Protein LZIC

Regulation collected from pathway and interaction resources:
- Foxp3 (Forkhead box protein P3) regulates transcription of Lzic [HTRIdb; PMID 20554955]
- Hif1a (Hypoxia-inducible factor 1-alpha) regulates transcription of Lzic [HTRIdb; PMID 19828020]
- Hnf4a (Hepatocyte nuclear factor 4-alpha) regulates transcription of Lzic [JASPAR, PAZAR, DoRothEA confidence C; PMID 21646355]
- Smarca4 (SWI/SNF-related matrix-associated actin-dependent regulator of chromatin subfamily A member 4) regulates transcription of Lzic [PAZAR; PMID 19505939]
- Binding partners, no direction known: Ikbkg [InnateDB, Lit-BM-17; PMID 20098747]